# Cell wall organisation > cell wall proteins > hydroxyproline-rich glycoprotein activities > arabinogalactan-protein activities > classical arabinogalactan protein

Organism: Zea mays
Source: MapMan bin assignment (MapMan store resource 537)

Genes assigned to this bin (4):
LOC100274829, LOC100284989, LOC100281132, LOC100275390

Identifier: 21.4.1.1.1
Parent bin: Cell wall organisation > cell wall proteins > hydroxyproline-rich glycoprotein activities > arabinogalactan-protein activities
